CDP-diacylglycerol biosynthesis in Paraoerskovia marina

Class: Phospholipid metabolism. Proteins placed by automatic annotation (unreviewed entries).

Sub-pathway: CDP-diacylglycerol from sn-glycerol 3-phosphate
Step 3 of 3: phosphatidate cytidylyltransferase (EC 2.7.7.41). Genes: SAMN04489860_2051 (A0A1H1U0X2)
  a 1,2-diacyl-sn-glycero-3-phosphate + CTP + H(+) = a CDP-1,2-diacyl-sn-glycerol + diphosphate [RHEA:16229]
